Sphingolipid metabolism - Lachnoanaerobaculum gingivalis
KEGG pathway lgg00600
Organism: Lachnoanaerobaculum gingivalis (Prokaryotes > Bacteria > Clostridia > Lachnoanaerobaculum)
Genes are placed on KEGG's reference pathway by orthology. The organism may not use every step.
Class: Metabolism > Lipid metabolism

Reactions
* Digalactosylceramide => Galactosylceramide. Digalactosylceramide + H2O <=> Galactosylceramide + D-Galactose (R04019, EC 3.2.1.22). Catalysed by alpha-galactosidase: QJR73_01285, QJR73_03390.
* Lactosylceramide => Glucosylceramide. Lactosylceramide + H2O <=> Glucosylceramide + D-Galactose (R03355, EC 3.2.1.23). Catalysed by beta-galactosidase: QJR73_07185, QJR73_14335.
* alpha-D-Galactosyl-(1->4)-beta-D-galactosyl-(1->4)-beta-D-glucosyl-(1<->1)-ceramide => Lactosylceramide. alpha-D-Galactosyl-(1->4)-beta-D-galactosyl-(1->4)-beta-D-glucosyl-(1<->1)-ceramide + H2O <=> D-Galactose + Lactosylceramide (R03618, EC 3.2.1.22). Catalysed by alpha-galactosidase: QJR73_01285, QJR73_03390.
